Organism: Escherichia coli Nissle 1917
Source: ECOL316435-WGSCyc 22.0 (computationally predicted pathway/genome database)

Reaction steps:
1. 3-phospho-D-glycerate + ATP <=> 1,3-bisphospho-D-glycerate + ADP (EC 2.7.2.3)
   enzyme: Phosphoglycerate kinase, encoded by GNBM-2997
2. H+ + 1,3-bisphospho-D-glycerate + NADH <=> D-glyceraldehyde 3-phosphate + phosphate + NAD+ (EC 1.2.1.12)
   enzyme: NAD-dependent glyceraldehyde-3-phosphate dehydrogenase, encoded by GNBM-4249, GNBM-815
3. dihydroxyacetone phosphate + D-glyceraldehyde 3-phosphate <=> fructose-1,6-bisphosphate (EC 4.1.2.13)
   enzyme: Aldolase YihT, encoded by GNBM-4426
   enzyme: Putative aldolase YdjI, encoded by GNBM-809
   enzyme: Fructose-bisphosphate aldolase, encoded by GNBM-3407
   enzyme: Fructose-bisphosphate aldolase class I, encoded by GNBM-67
   enzyme: Fructose-bisphosphate aldolase class II, encoded by GNBM-2996
4. fructose-1,6-bisphosphate + H2O => D-fructose 6-phosphate + phosphate (EC 3.1.3.11)
   enzyme: Fructose-1,6-bisphosphatase, GlpX type, encoded by GNBM-4131, GNBM-3006
   enzyme: Fructose-1,6-bisphosphatase, type I, encoded by GNBM-2808
5. D-fructose 6-phosphate <=> β-D-glucose 6-phosphate (EC 5.3.1.9)
   no enzyme is linked to this step in the database
6. β-D-glucose 6-phosphate <=> α-D-glucose 6-phosphate (EC 5.1.3.15; spontaneous)
7. α-D-glucose 6-phosphate <=> α-D-glucose 1-phosphate (EC 5.4.2.2)
   enzyme: Phosphoglucomutase, encoded by GNBM-1774
8. H+ + α-D-glucose 1-phosphate + UTP <=> UDP-D-glucose + diphosphate (EC 2.7.7.9)
   enzyme: UTP--glucose-1-phosphate uridylyltransferase, encoded by GNBM-4672, GNBM-2516
9. UDP-α-D-glucose + D-fructose 6-phosphate => sucrose-6-phosphate + UDP + H+ (EC 2.4.1.14)
   no enzyme is linked to this step in the database
   follows step 4
10. sucrose-6-phosphate + H2O => sucrose + phosphate (EC 3.1.3.24)
   no enzyme is linked to this step in the database

Genes (14): GNBM-2997, GNBM-4249, GNBM-815, GNBM-4426, GNBM-809, GNBM-3407, GNBM-67, GNBM-2996, GNBM-4131, GNBM-2808, GNBM-3006, GNBM-1774, GNBM-4672, GNBM-2516

This is the pathway sucrose biosynthesis I (from photosynthesis)

Identifier: SUCSYN-PWY
Synonyms: sucrose biosynthesis I (from Calvin cycle intermediates); sucrose biosynthesis I
Pathway class: Sucrose Biosynthesis
Sub-pathways: UDP-glucose biosynthesis
Evidence: computational
